Organism: Rattus norvegicus

Ligands in cell-cell communication lists:
- Nlgn2 (Neuroligin-2): listed by ConnectomeDB2025; inferred from the human pair; PMID 29742426

Receptor: Lhfpl4
Protein name: LHFPL tetraspan subfamily member 4 protein